LPS lipid A biosynthesis in Hymenobacter roseosalivarius DSM 11622

Class: Bacterial outer membrane biogenesis. Proteins placed by automatic annotation (unreviewed entries).

Member: UDP-3-O-(3-hydroxymyristoyl)glucosamine N-acyltransferase (EC 2.3.1.191). Genes: lpxD (SAMN00120144_1677, A0A1W1W3P7)
  a UDP-3-O-[(3R)-3-hydroxyacyl]-alpha-D-glucosamine + a (3R)-hydroxyacyl-[ACP] = a UDP-2-N,3-O-bis[(3R)-3-hydroxyacyl]-alpha-D-glucosamine + holo-[ACP] + H(+) [RHEA:53836]
